Pathway: Glycosylphosphatidylinositol (GPI)-anchor biosynthesis - Phytophthora infestans
KEGG pathway pif00563
Organism: Phytophthora infestans (Eukaryotes > Protists > Stramenopiles > Oomycetes)
Projected from a reference pathway through KEGG orthologs, so not all of it need apply to this organism.
Class: Metabolism > Glycan biosynthesis and metabolism

Cell surface proteins can be attached to the cell membrane via the glycolipid structure called glycosylphosphatidylinositol (GPI) anchor. Hundreds of GPI-anchored proteins have been identified in many eukaryotes ranging from protozoa and fungi to mammals. All protein-linked GPI anchors share a common core structure, characterized by the substructure Man (a1-4) GlcN (a1-6) myo-inositol-1P-lipid. Biosynthesis of GPI anchors proceeds in three stages: (i) preassembly of a GPI precursor in the ER membrane, (ii) attachment of the GPI to the C-terminus of a newly synthesized protein in the lumen of the ER, and (iii) lipid remodeling and/or carbohydrate side-chain modifications in the ER and the Golgi. Defects of GPI anchor biosynthesis gene result in a genetic disorder, paroxysmal nocturnal hemoglobinuria.

GPI-anchor biosynthesis, core oligosaccharide (module M00065, partly present)
1) 1-Phosphatidyl-D-myo-inositol => (GlcNAc)1 (Ino-P)1. UDP-N-acetyl-D-glucosamine + 1-Phosphatidyl-D-myo-inositol <=> UDP + G00143 (R05916, EC 2.4.1.198). Catalysed by phosphatidylinositol N-acetylglucosaminyltransferase subunit H: PITG_08012; phosphatidylinositol N-acetylglucosaminyltransferase subunit C: PITG_20211; phosphatidylinositol N-acetylglucosaminyltransferase subunit P: PITG_14562; dolichol phosphate-mannose biosynthesis regulatory protein: PITG_14909.
2) (GlcNAc)1 (Ino-P)1 => (GlcN)1 (Ino-P)1. G00143 + H2O <=> G00144 + Acetate (R05917, EC 3.5.1.89). Catalysed by N-acetylglucosaminylphosphatidylinositol deacetylase: PITG_14810.
3) (GlcN)1 (Ino-P)1 => (GlcN)1 (Ino(acyl)-P)1. G00144 + Palmitoyl-CoA <=> G00145 + CoA (R05918, EC 2.3.-.-). Catalysed by glucosaminylphosphatidylinositol acyltransferase: PITG_01653.
4) (GlcN)1 (Ino(acyl)-P)1 => (GlcN)1 (Ino(acyl)-P)1 (Man)1. Dolichyl phosphate D-mannose + G00145 <=> Dolichyl phosphate + G00146 (R05919, EC 2.4.1.-). Catalysed by GPI mannosyltransferase 1 subunit M: PITG_17126.
5) (GlcN)1 (Ino(acyl)-P)1 (Man)1 <=> (GlcN)1 (Ino(acyl)-P)1 (Man)2. G00146 + Dolichyl phosphate D-mannose <=> G13128 + Dolichyl phosphate (R12350, EC 2.4.1.-). Catalysed by GPI mannosyltransferase 2: PITG_13172.
6) (GlcN)1 (Ino(acyl)-P)1 (Man)2 <=> (GlcN)1 (Ino(acyl)-P)1 (Man)2 (EtN)1 (P)1. G13128 + Phosphatidylethanolamine <=> G00148 + 1,2-Diacyl-sn-glycerol (R12351, EC 2.7.-.-). Catalysed by GPI ethanolamine phosphate transferase 1: PITG_03456, PITG_14765, PITG_15015.
7) (GlcN)1 (Ino(acyl)-P)1 (Man)2 (EtN)1 (P)1 => (GlcN)1 (Ino(acyl)-P)1 (Man)3 (EtN)1 (P)1. Dolichyl phosphate D-mannose + G00148 <=> Dolichyl phosphate + G00149 (R05922, EC 2.4.1.-). Catalysed by GPI mannosyltransferase 3: PITG_18105.
8) (GlcN)1 (Ino(acyl)-P)1 (Man)3 (EtN)1 (P)1 => (GlcN)1 (Ino(acyl)-P)1 (Man)3 (EtN)2 (P)2. Phosphatidylethanolamine + G00149 <=> 1,2-Diacyl-sn-glycerol + G13044 (R08107, EC 2.7.-.-). Catalysed by GPI ethanolamine phosphate transferase 2/3 subunit F: PITG_02017; GPI ethanolamine phosphate transferase 3 subunit O: PITG_01451.
9) (GlcN)1 (Ino(acyl)-P)1 (Man)3 (EtN)2 (P)2 => (GlcN)1 (Ino(acyl)-P)1 (Man)3 (EtN)3 (P)3. Phosphatidylethanolamine + G13044 <=> 1,2-Diacyl-sn-glycerol + G13152 (R12702, EC 2.7.-.-). Catalysed by GPI ethanolamine phosphate transferase 2/3 subunit F: PITG_02017.

GPI-anchor remodeling (module M00983, partly present)
1) C22970 => C22971. C22970 + H2O <=> C22971 + Hexadecanoic acid (R13398, EC 3.-.-.-). Catalysed by GPI inositol-deacylase: PITG_07233.
2) C22971 => C22963. C22971 + H2O <=> C22963 + Ethanolamine phosphate (R13399, EC 3.1.-.-). Catalysed by ethanolamine phosphate phosphodiesterase: PITG_00353, PITG_19462.
3) C22963 => C22964. Reaction R13394. No gene is listed for this step.
4) C22964 => C22965. Reaction R13396. No gene is listed for this step.

Further reactions
- Dolichyl phosphate D-mannose + (GlcN)1 (Ino(acyl)-P)1 (Man)3 (EtN)1 (P)1 => (GlcN)1 (Ino(acyl)-P)1 (Man)4 (EtN)1 (P)1. Dolichyl phosphate D-mannose + G00149 <=> Dolichyl phosphate + G00140 (R07129, EC 2.4.1.-). Catalysed by GPI mannosyltransferase 4: PITG_09751.
- (GlcN)1 (Ino(acyl)-P)1 (Man)4 (EtN)1 (P)1 + Phosphatidylethanolamine => (GlcN)1 (Ino(acyl)-P)1 (Man)4 (EtN)2 (P)2. Phosphatidylethanolamine + G00140 <=> 1,2-Diacyl-sn-glycerol + G00141 (R05923, EC 2.7.-.-). Catalysed by GPI ethanolamine phosphate transferase 2/3 subunit F: PITG_02017; GPI ethanolamine phosphate transferase 3 subunit O: PITG_01451.
- (GlcN)1 (Ino(acyl)-P)1 (Man)4 (EtN)2 (P)2 + Phosphatidylethanolamine => (GlcN)1 (Ino(acyl)-P)1 (Man)4 (EtN)3 (P)3. Phosphatidylethanolamine + G00141 <=> 1,2-Diacyl-sn-glycerol + G00151 (R05924, EC 2.7.-.-). Catalysed by GPI ethanolamine phosphate transferase 2/3 subunit F: PITG_02017.
- C22972 => Hexadecanoic acid + C22966. C22972 + H2O <=> C22966 + Hexadecanoic acid (R12687, EC 3.-.-.-). Catalysed by GPI inositol-deacylase: PITG_07233.

Other genes on the map
- PITG_15228: transmembrane protein, putative [K05289]
- PITG_03522: GPI-anchor transamidase, putative [K05290]
- PITG_12692: hypothetical protein [K05291]
- PITG_12181: GPI transamidase component, putative [K05292]
- PITG_08348: hypothetical protein [K05293]
